A KEGG organism pathway
Organism: Pseudonaja textilis (eastern brown snake) (Eukaryotes > Animals > Reptiles > Squamata)
Projected from a reference pathway through KEGG orthologs, so not all of it need apply to this organism.

Genes:
DCTN1 (113447157): dynactin subunit 1 [K04648]
ACTG1 (113437014): actin, cytoplasmic 2 [K05692]
ACTB (113438798): actin, cytoplasmic 1 [K05692]
MYL1 (113441020): myosin light chain 1 [K05738]
TNNC1 (113453513): troponin C, slow skeletal and cardiac muscles [K05865]
113434499: tubulin alpha-8 chain [K07374]
113436628: tubulin alpha-3 chain [K07374]
113441061: tubulin alpha-4A chain [K07374]
113441124: tubulin alpha-1D chain [K07374]
TUBA1B (113443157): tubulin alpha-1B chain [K07374]
TUBA1A (113443158): tubulin alpha-1A chain [K07374]
113446161: tubulin alpha-4 chain-like [K07374]
113446242: tubulin alpha-8 chain [K07374]
113452262: tubulin alpha-3 chain-like [K07374]
113453205: tubulin alpha-3 chain [K07374]
TUBB1 (113434322): tubulin beta-1 chain [K07375]
TUBB6 (113435529): tubulin beta-6 chain isoform X1 [K07375]
TUBB4A (113443236): tubulin beta-4A chain [K07375]
TUBB4B (113443894): tubulin beta-4B chain [K07375]
113445710: tubulin beta-1 chain-like [K07375]
113445711: tubulin beta-2 chain [K07375]
TUBB3 (113448948): tubulin beta-3 chain [K07375]
TUBB (113449363): tubulin beta chain [K07375]
MYO3B (113434187): myosin III [K08834; EC 2.7.11.1]
TPM3 (113451946): tropomyosin 3 [K09290]
MYL2 (113448652): myosin regulatory light chain 2 [K10351]
ACTA1 (113439346): actin, alpha skeletal muscle [K10354]
MYO1B (113433993): unconventional myosin-Ib isoform X1 [K10356]
MYO1F (113435278): unconventional myosin-If [K10356]
MYO1E (113442246): unconventional myosin-Ie [K10356]
MYO1D (113447824): unconventional myosin-Id [K10356]
MYO1H (113448682): unconventional myosin-Ih [K10356]
113449240: LOW QUALITY PROTEIN: unconventional myosin-Ie-like [K10356]
113449959: unconventional myosin-Ig-like isoform X1 [K10356]
MYO1C (113449995): unconventional myosin-Ic isoform X1 [K10356]
113452461: unconventional myosin-Ia-like [K10356]
MYO5A (113442174): myosin V [K10357]
MYO5C (113442175): myosin V [K10357]
MYO5B (113445643): myosin V [K10357]
MYO6 (113432886): myosin VI [K10358]
MYO7A (113450174): myosin VIIa [K10359]
MYO9B (113435210): myosin IX [K10360]
MYO9A (113442347): myosin IX [K10360]
MYO15A (113438979): myosin XV [K10361]
MYO18B (113448644): myosin XVIII [K10362]
CAPZA1 (113444315): F-actin-capping protein subunit alpha [K10364]
CAPZA2 (113444355): F-actin-capping protein subunit alpha [K10364]
CAPZB (113450061): F-actin-capping protein subunit beta [K10365]
TNNI1 (113444300): troponin I, slow skeletal muscle [K10371]
TNNT1 (113443606): troponin T, slow skeletal muscle [K10372]
TPM2 (113449678): tropomyosin 2 [K10374]
TPM4 (113435179): tropomyosin 4 [K10375]
TUBG1 (113447223): tubulin gamma-1 chain [K10389]
TUBD1 (113442577): tubulin delta chain [K10390]
TUBE1 (113455316): tubulin epsilon chain [K10391]
KIF1A (113436616): kinesin family member 1 [K10392]
KIF1B (113446244): kinesin family member 1 [K10392]
KIF1C (113453099): kinesin family member 1 [K10392]
KIF2C (113440642): kinesin-like protein KIF2C [K10393]
KIF2B (113443098): kinesin-like protein KIF2B [K10393]
KIF24 (113444949): kinesin-like protein KIF24 [K10393]
KIF2A (113447082): kinesin-like protein KIF2A isoform X1 [K10393]
KIF3A (113433729): kinesin family member 3A [K10394]
KIF4A (113450675): kinesin family member 4 [K10395]
KIF5C (113433918): kinesin family member 5 (plus-end-directed kinesin ATPase) [K10396; EC 5.6.1.3]
KIF5B (113442483): kinesin family member 5 (plus-end-directed kinesin ATPase) [K10396; EC 5.6.1.3]
KIF5A (113444880): kinesin family member 5 (plus-end-directed kinesin ATPase) [K10396; EC 5.6.1.3]
KIF6 (113433029): kinesin family member 6/9 [K10397]
KIF9 (113452006): kinesin family member 6/9 [K10397]
KIF11 (113442793): kinesin-like protein KIF11 [K10398]
KIF18A (113438870): kinesin family member 18A [K10401]
113439843: kinesin-like protein KIF20A [K10402]
KIF20B (113442773): kinesin-like protein KIF20B [K10402]
KIF20A (113450325): kinesin-like protein KIF20A [K10402]
KIF22 (113443532): kinesin family member 22 [K10403]
KIF26B (113433105): kinesin family member 26 [K10404]
KIF26A (113434932): kinesin family member 26 [K10404]
KIFC1 (113453752): kinesin-like protein KIFC1 [K10405; EC 5.6.1.4]
KIFC3 (113445275): kinesin family member C2/C3 [K10406]
KIFC2 (113451795): kinesin family member C2/C3 [K10406]
KLC4 (113433347): kinesin light chain [K10407]
KLC1 (113435031): kinesin light chain [K10407]
KLC2 (113446673): kinesin light chain [K10407]
KLC3 (113450324): kinesin light chain [K10407]
DNAH8 (113433027): dynein axonemal heavy chain [K10408]
DNAH14 (113433077): dynein axonemal heavy chain [K10408]
DNAH9 (113433529): dynein axonemal heavy chain [K10408]
DNAH7 (113434171): dynein axonemal heavy chain [K10408]
DNAH5 (113436480): dynein axonemal heavy chain [K10408]
DNAH17 (113437050): dynein axonemal heavy chain [K10408]
DNAH3 (113438958): dynein axonemal heavy chain [K10408]
DNAH11 (113440059): dynein axonemal heavy chain [K10408]
DNAH6 (113444072): dynein axonemal heavy chain [K10408]
DNAH10 (113448628): dynein axonemal heavy chain [K10408]
DNAH2 (113451148): dynein axonemal heavy chain [K10408]
DNAH12 (113452235): dynein axonemal heavy chain [K10408]
DNAH1 (113453617): dynein axonemal heavy chain [K10408]
DNALI1 (113437623): dynein axonemal light intermediate chain 1 [K10410]
DNAL1 (113442023): dynein axonemal light chain 1 [K10411]
DNAL4 (113435174): dynein axonemal light chain 4 [K10412]
DYNC1H1 (113435011): cytoplasmic dynein 1 heavy chain 1 isoform X1 [K10413]
DYNC2H1 (113440483): cytoplasmic dynein 2 heavy chain 1 [K10414]
DYNC1I2 (113434077): cytoplasmic dynein 1 intermediate chain 2 isoform X1 [K10415]
DYNC1I1 (113440107): cytoplasmic dynein 1 intermediate chain 1 isoform X1 [K10415]
DYNC1LI1 (113447520): cytoplasmic dynein 1 light intermediate chain 1 [K10416]
113448370: cytoplasmic dynein 1 light intermediate chain 2-like [K10416]
113448431: cytoplasmic dynein 1 light intermediate chain 2-like [K10416]
DYNC2LI1 (113433318): cytoplasmic dynein 2 light intermediate chain 1 isoform X1 [K10417]
DYNLL2 (113442503): dynein light chain LC8-type [K10418]
DYNLL1 (113447035): dynein light chain LC8-type [K10418]
DYNLRB1 (113434446): dynein light chain roadblock-type [K10419]
DYNLRB2 (113445133): dynein light chain roadblock-type [K10419]
DYNLT1 (113439275): dynein light chain Tctex-type 1/3 [K10420]
DCTN2 (113444881): dynactin subunit 2 isoform X1 [K10424]
DCTN3 (113451629): dynactin subunit 3 [K10425]
DCTN4 (113433818): dynactin subunit 4 [K10426]
DCTN5 (113438617): dynactin subunit 5 [K10427]
DCTN6 (113444144): dynactin subunit 6 [K10428]
DNAI2 (113436957): dynein axonemal intermediate chain 2 [K11143]
CENPE (113434625): LOW QUALITY PROTEIN: centromere-associated protein E [K11498]
TNNC2 (113450560): troponin C, skeletal muscle [K12042]
TNNI2 (113440285): troponin I, fast skeletal muscle [K12043]
TNNI3 (113443669): troponin I, cardiac muscle [K12044]
TNNT2 (113444311): troponin T, cardiac muscle [K12045]
TNNT3 (113440281): troponin T, fast skeletal muscle [K12046]
ACTA2 (113442733): actin, aortic smooth muscle [K12313]
ACTC1 (113442836): actin, alpha cardiac muscle [K12314]
ACTG2 (113445871): actin, gamma-enteric smooth muscle [K12315]
MYO10 (113436581): myosin X [K12559]
113441087: myosin X [K12559]
MYL3 (113451223): myosin light chain 3 [K12749]
MYL4 (113447402): myosin light chain 4 [K12750]
MYL5 (113444077): myosin regulatory light chain 5 [K12753]
MYL7 (113447690): myosin regulatory light chain 7 [K12754]
MYL9 (113434438): myosin regulatory light chain 9 [K12755]
MYL10 (113441516): myosin regulatory light chain 10 [K12756]
MYL12B (113435501): myosin regulatory light chain 12 [K12757]
MYL11 (113443568): fast skeletal myosin light chain 2 [K12758]
113452216: fast skeletal myosin light chain 2 [K12758]
HOOK3 (113444156): protein Hook homolog 3 isoform X1 [K16536]
ACTR1A (113439063): alpha-centractin [K16575]
ACTR1B (113445882): beta-centractin [K16575]
ACTR10 (113435105): actin-related protein 10 [K16576]
BICDL2 (113443640): BICD family-like cargo adapter 2 [K16756]
BICDL1 (113448096): BICD family-like cargo adapter 1 [K16756]
KIF23 (113442039): kinesin-like protein KIF23 [K17387]
KIF13A (113435600): kinesin family member 13 [K17914]
KIF13B (113446311): kinesin family member 13 [K17914]
KIF14 (113436013): kinesin family member 14 [K17915]
KIF16B (113444219): kinesin-like protein KIF16B isoform X1 [K17916]
KIF25 (113439235): kinesin family member 25 [K18627]
KIF7 (113442003): kinesin family member 7 [K18806]
KIF3B (113451375): kinesin family member 3B [K20196]
KIF3C (113441506): kinesin family member 3C [K20197]
KIF17 (113443329): kinesin family member 17 [K20198]
MYO7B (113436732): myosin VIIb [K21868]
113447764: kinesin-like protein KIF21B [K24185]
KIF27 (113438473): kinesin family member 27 [K24186]
MYH15 (113436427): myosin-15 [K24220]
DNAI3 (113435965): dynein axonemal intermediate chain 3 [K24722]
DNAI4 (113436021): dynein axonemal intermediate chain 4 [K24723]
KIFAP3 (113438144): kinesin-associated protein 3 [K25388]
DYNLT2 (113439320): dynein light chain Tctex-type 2 [K25419]
DYNLT4 (113454419): tctex1 domain-containing protein 4-like [K25420]
113454421: tctex1 domain-containing protein 4-like [K25420]
DYNLT5 (113435986): dynein light chain Tctex-type 5 [K25421]
MYO19 (113442612): myosin XIX [K25838]
KIF18B (113447834): kinesin-like protein KIF18B [K26156]
KIF19 (113437005): kinesin family member 19 [K26157]
113438813: kinesin family member 19 [K26157]

This pathway is Motor proteins - Pseudonaja textilis (eastern brown snake).
KEGG pathway ptex04814
Class: Cellular Processes > Cell motility
